Target: Bco1
Organism: Mus musculus (translated from human by orthology)
Identifier: Q9JJS6
Protein name: Beta,beta-carotene 15,15'-dioxygenase

Regulation collected from pathway and interaction resources:
1. Ppara (Peroxisome proliferator-activated receptor alpha) induces transcription of Bco1 [ExTRI, NTNU.Curated; PMID 16504037, 24071514]
2. E2f4 (Transcription factor E2F4) regulates transcription of Bco1 [HTRIdb; PMID 17531812]
3. Mef2c induces transcription of Bco1 [ExTRI, Pavlidis2021; PMID 16504037]
4. Rxra (Retinoic acid receptor RXR-alpha) induces transcription of Bco1 [ExTRI, NTNU.Curated; PMID 24071514]